Methionine Metabolism in Methylosarcina fibrata AML C10
Subsystem of EMBL GEMs Methylosarcina fibrata AML C10, a genome-scale metabolic model of Methylosarcina fibrata AML C10. It holds 13 reactions and 10 genes.
The model file names no subsystems; reactions are grouped by the subsystem or pathway that their identifiers have in BiGG, VMH, KEGG or MetaCyc, so a group may be only a fragment of its pathway.

- L-Cystathionine + H2O → L-Homocysteine + Ammonium + Pyruvate in the cytosol. Cystathionine b-lyase (EC 4.4.1.8), encoded by WP_020563332.1.
- S-Adenosyl-L-homocysteine + H2O ⇌ Adenosine + L-Homocysteine in the cytosol. Adenosylhomocysteinase (EC 3.3.1.1), encoded by WP_020565592.1.
- 5-Methyltetrahydrofolate + L-Homocysteine → H+ + L-Methionine + 5,6,7,8-Tetrahydrofolate in the cytosol. Methionine synthase (EC 2.1.1.13), encoded by WP_020562591.1 or WP_020563545.1.
- ATP + H2O + L-Methionine → S-Adenosyl-L-methionine + Phosphate + Diphosphate in the cytosol. Methionine adenosyltransferase (EC 2.5.1.6), encoded by WP_020565593.1.
- S-Adenosyl-L-methionine + Cytosine ⇌ S-Adenosyl-L-homocysteine + H+ + 5-Methylcytosine in the cytosol. Cytosine 5 methyltransferase (EC 2.1.1.37), no gene assigned.
- S-Adenosyl-L-homocysteine + H2O → Adenine + S-Ribosyl-L-homocysteine in the cytosol. S-adenosylhomocysteine nucleosidase (EC 3.2.2.9), encoded by WP_020562841.1.
- H2O + L-Methionine → 2-Oxobutanoate + Ammonium + Methanethiol in the cytosol. Methionine g lyase (EC 4.4.1.11), encoded by WP_020563332.1.
- Hydrogen peroxide + L-Methionine → H2O + L-Methionine Sulfoxide in the cytosol. Methionine oxidation (spontaneous), spontaneous (no gene).
- L-Methionine Sulfoxide + Reduced thioredoxin → H2O + L-Methionine + Oxidized thioredoxin in the cytosol. L-methionine-S-oxide reductase (EC 1.8.4.14), encoded by WP_020564726.1 and WP_026223571.1.
- Hydrogen peroxide + L-Methionine → H2O + L-methionine-R-sulfoxide in the cytosol. Methionine oxidation 2 (spontaneous), spontaneous (no gene).
- L-methionine-R-sulfoxide + Reduced thioredoxin → H2O + L-Methionine + Oxidized thioredoxin in the cytosol. L-methionine-R-sulfoxide reductase (EC 1.8.4.14), encoded by WP_020564512.1 and WP_026223571.1.
- 5-Methyltetrahydrofolate + L-Homocysteine → L-Methionine + 5,6,7,8-Tetrahydrofolate in the cytosol. METS (EC 2.1.1.13), encoded by WP_020562591.1 or WP_020563545.1.
- L-Homoserine + Succinyl-CoA → CoA + O-Succinyl-L-homoserine in the cytosol. Homoserine O-succinyltransferase (EC 2.3.1.46), encoded by WP_020564901.1.

Genes: WP_020565592.1, WP_020562841.1, WP_020563332.1, WP_020564901.1, WP_020565593.1, WP_020562591.1, WP_020563545.1, WP_020564726.1, WP_026223571.1, WP_020564512.1